One subsystem of EMBL GEMs Methylophilus rhizosphaerae CBMB127, a genome-scale metabolic model of Methylophilus rhizosphaerae CBMB127: 47 reactions and 23 genes.
The model file names no subsystems; reactions are grouped by the subsystem or pathway that their identifiers have in BiGG, VMH, KEGG or MetaCyc, so a group may be only a fragment of its pathway.

reaction | equation | compartment | EC | gene rule | PMID
2 Phosphoglycolate transport inout via proton symport | H+ [extracellular space] + 2-Phosphoglycolate [extracellular space] ⇌ 2-Phosphoglycolate [cytosol] + H+ [cytosol] | several | - | - | -
L asparagine reversible transport via proton symport | L-Asparagine [extracellular space] + H+ [extracellular space] ⇌ L-Asparagine [cytosol] + H+ [cytosol] | several | - | - | -
Butanesulfonate transport via ABC system | ATP [cytosol] + H2O [cytosol] + Butanesulfonate [extracellular space] → ADP [cytosol] + H+ [cytosol] + Phosphate [cytosol] + Butanesulfonate [cytosol] | several | - | WP_091468243.1 and WP_091468258.1 and WP_091468261.1 | -
Cadminum transport out via antiport | Cadmium [cytosol] + H+ [extracellular space] + Potassium [extracellular space] → H+ [cytosol] + Potassium [cytosol] + Cadmium [extracellular space] | several | - | WP_091468797.1 | -
Cobalt (Co+2) transport via diffusion (extracellular to cytoplasm) | Co2+ [cytosol] ⇌ Co2+ [extracellular space] | several | - | WP_091472675.1 | -
Chromate transport out via proton antiport | H+ [extracellular space] + Chromate [cytosol] → H+ [cytosol] + Chromate [extracellular space] | several | - | WP_091469980.1 | -
Cytosine transport in via proton symport | Cytosine [extracellular space] + H+ [extracellular space] → Cytosine [cytosol] + H+ [cytosol] | several | - | - | -
Copper export via ATPase | ATP [cytosol] + Cu2+ [cytosol] + H2O [cytosol] → ADP [cytosol] + H+ [cytosol] + Phosphate [cytosol] + Cu2+ [extracellular space] | several | 3.6.3.4 | WP_091471821.1 | -
Dodecanoate transport via proton symport | Dodecanoate (n-C12:0) [periplasm] + H+ [periplasm] → Dodecanoate (n-C12:0) [cytosol] + H+ [cytosol] | several | - | - | -
Ethanesulfonate transport via ABC system | ATP [cytosol] + H2O [cytosol] + Ethanesulfonate [extracellular space] → ADP [cytosol] + H+ [cytosol] + Phosphate [cytosol] + Ethanesulfonate [cytosol] | several | - | WP_091468243.1 and WP_091468258.1 and WP_091468261.1 | -
Iron (II) transport via ABC system | ATP [cytosol] + H2O [cytosol] + Fe2+ [extracellular space] → ADP [cytosol] + Fe2+ [cytosol] + H+ [cytosol] + Phosphate [cytosol] | several | - | WP_091471869.1 | -
Formate transport in via proton symport | Formate [extracellular space] + H+ [extracellular space] → Formate [cytosol] + H+ [cytosol] | several | - | WP_091471304.1 | -
D-fructose transport via PEP:Pyr PTS | Phosphoenolpyruvate [cytosol] + D-Fructose [extracellular space] → D-Fructose 1-phosphate [cytosol] + Pyruvate [cytosol] | several | - | - | -
D galactose transport in via proton symport | D-Galactose [extracellular space] + H+ [extracellular space] → D-Galactose [cytosol] + H+ [cytosol] | several | - | WP_091471156.1 | -
D-glucuronate transport via proton symport, reversible | D-Glucuronate [extracellular space] + H+ [extracellular space] ⇌ D-Glucuronate [cytosol] + H+ [cytosol] | several | - | - | -
L glutamate transport via proton symport  reversible | L-Glutamate [extracellular space] + H+ [extracellular space] ⇌ L-Glutamate [cytosol] + H+ [cytosol] | several | - | WP_091471901.1 | -
Na+/glutamate symport | L-Glutamate [extracellular space] + Sodium [extracellular space] → L-Glutamate [cytosol] + Sodium [cytosol] | several | - | WP_091471901.1 | -
Glycogen transport in | Glycogen [extracellular space] → Glycogen [cytosol] | several | - | - | -
Hexadecanoate transport via proton symport | H+ [periplasm] + Hexadecanoate (n-C16:0) [periplasm] → H+ [cytosol] + Hexadecanoate (n-C16:0) [cytosol] | several | - | WP_091471630.1 | -
Hexanesulfonate transport via ABC system | ATP [cytosol] + H2O [cytosol] + Hexanesulfonate [extracellular space] → ADP [cytosol] + H+ [cytosol] + Phosphate [cytosol] + Hexanesulfonate [cytosol] | several | - | WP_091468243.1 and WP_091468258.1 and WP_091468261.1 | -
Isethionate transport via ABC system | ATP [cytosol] + H2O [cytosol] + Isethionate [extracellular space] → ADP [cytosol] + H+ [cytosol] + Phosphate [cytosol] + Isethionate [cytosol] | several | - | WP_091468243.1 and WP_091468258.1 and WP_091468261.1 | -
L leucine reversible transport via proton symport | H+ [extracellular space] + L-Leucine [extracellular space] ⇌ H+ [cytosol] + L-Leucine [cytosol] | several | - | - | -
L-leucine transport in via sodium symport | L-Leucine [periplasm] + Sodium [periplasm] ⇌ L-Leucine [cytosol] + Sodium [cytosol] | several | - | - | -
Maltose transport via ABC system | ATP [cytosol] + H2O [cytosol] + Maltose [extracellular space] → ADP [cytosol] + H+ [cytosol] + Maltose [cytosol] + Phosphate [cytosol] | several | 3.6.3.19 | - | -
Magnesium transport in/out via permease (no H+) | Magnesium [extracellular space] → Magnesium [cytosol] | several | - | WP_091472675.1 or WP_091472861.1 | -
Manganese transport in via proton symport | H+ [extracellular space] + Mn2+ [extracellular space] → H+ [cytosol] + Mn2+ [cytosol] | several | - | WP_091472072.1 | -
Methanesulfonate transport via ABC system | ATP [cytosol] + H2O [cytosol] + Methanesulfonate [extracellular space] → ADP [cytosol] + H+ [cytosol] + Methanesulfonate [cytosol] + Phosphate [cytosol] | several | - | WP_091468243.1 and WP_091468258.1 and WP_091468261.1 | -
Sodium proton antiporter (H:NA is 2) | Sodium [cytosol] + 2 H+ [extracellular space] → 2 H+ [cytosol] + Sodium [extracellular space] | several | - | WP_091472407.1 | -
Nickel transport via ABC system | ATP [cytosol] + H2O [cytosol] + Nickel [extracellular space] → ADP [cytosol] + H+ [cytosol] + Nickel [cytosol] + Phosphate [cytosol] | several | 3.6.3.24 | - | -
Nitrite transport out via proton antiport | Nitrite [cytosol] + H+ [extracellular space] → H+ [cytosol] + Nitrite [extracellular space] | several | - | WP_091472415.1 | -
Nitrate transport in via proton symport | H+ [extracellular space] + Nitrate [extracellular space] → H+ [cytosol] + Nitrate [cytosol] | several | - | WP_091471309.1 | -
O-antigen unit (O5) translocase | H+ [periplasm] + Undecaprenyl diphosphate galactose-rhamnose-mannose-abequose-acetyl [cytosol] → H+ [cytosol] + Undecaprenyl diphosphate galactose-rhamnose-mannose-abequose-acetyl [periplasm] | several | - | - | -
O-antigen unit (O5) translocase | Undecaprenyl diphosphate galactose-rhamnose-mannose-abequose-acetyl [periplasm] → Undecaprenyl diphosphate galactose-rhamnose-mannose-abequose-acetyl [extracellular space] | several | - | - | -
Octadecanoate transport via proton symport | H+ [periplasm] + Octadecanoate (n-C18:0) [periplasm] → H+ [cytosol] + Octadecanoate (n-C18:0) [cytosol] | several | - | WP_091469537.1 | -
Octadecenoate transport via proton symport | H+ [periplasm] + Octadecenoate (n-C18:1) [periplasm] → H+ [cytosol] + Octadecenoate (n-C18:1) [cytosol] | several | - | WP_091469537.1 | -
Phosphate transport via ABC system | ATP [cytosol] + H2O [cytosol] + Phosphate [extracellular space] → ADP [cytosol] + H+ [cytosol] + 2 Phosphate [cytosol] | several | 3.6.3.27 | WP_091469136.1 | -
SKMt2 | H+ [extracellular space] + Shikimate [extracellular space] ⇌ H+ [cytosol] + Shikimate [cytosol] | several | - | WP_091472782.1 | -
Sulfate transport in via proton symport | H+ [extracellular space] + Sulfate [extracellular space] → H+ [cytosol] + Sulfate [cytosol] | several | - | WP_091470271.1 or WP_091471364.1 or WP_091472046.1 | -
Spermidine transport in via proton symport | H+ [periplasm] + Spermidine [periplasm] → H+ [cytosol] + Spermidine [cytosol] | several | - | - | -
Sulfur diffusion | Sulfur [extracellular space] ⇌ Sulfur [cytosol] | several | - | none (spontaneous) | -
Sulfoacetate transport via ABC system | ATP [cytosol] + H2O [cytosol] + Sulfoacetate [extracellular space] → ADP [cytosol] + H+ [cytosol] + Phosphate [cytosol] + Sulfoacetate [cytosol] | several | - | WP_091468243.1 and WP_091468258.1 and WP_091468261.1 | -
Sulfate transport via ABC system | ATP [cytosol] + H2O [cytosol] + Sulfate [extracellular space] → ADP [cytosol] + H+ [cytosol] + Phosphate [cytosol] + Sulfate [cytosol] | several | 3.6.3.25 | WP_091472046.1 | -
Taurine transport via ABC system | ATP [cytosol] + H2O [cytosol] + Taurine [extracellular space] → ADP [cytosol] + H+ [cytosol] + Phosphate [cytosol] + Taurine [cytosol] | several | 3.6.3.36 | WP_091468243.1 and WP_091468258.1 and WP_091468261.1 | -
Trehalose  transport via ABC system | ATP [cytosol] + H2O [cytosol] + Trehalose [extracellular space] → ADP [cytosol] + H+ [cytosol] + Phosphate [cytosol] + Trehalose [cytosol] | several | - | - | -
Thiosulfate transport via ABC system | ATP [cytosol] + H2O [cytosol] + Thiosulfate [extracellular space] → ADP [cytosol] + H+ [cytosol] + Phosphate [cytosol] + Thiosulfate [cytosol] | several | 3.6.3.25 | WP_091472046.1 | -
Tetradecanoate transport via proton symport | H+ [periplasm] + Tetradecanoate (n-C14:0) [periplasm] → H+ [cytosol] + Tetradecanoate (n-C14:0) [cytosol] | several | - | - | -
Zinc transport out via antiport | Zinc [cytosol] + H+ [extracellular space] + Potassium [extracellular space] → H+ [cytosol] + Potassium [cytosol] + Zinc [extracellular space] | several | - | WP_091468797.1 | -

Subsystem: Transport